L-threonine biosynthesis in Rhodospirillum rubrum ATCC 11170

Class: Amino-acid biosynthesis. Proteins placed by automatic annotation (unreviewed entries).

Sub-pathway: L-threonine from L-aspartate
Step 1 of 5: aspartate kinase (EC 2.7.2.4). Genes: Rru_A0743 (Q2RWE8)
  L-aspartate + ATP = 4-phospho-L-aspartate + ADP [RHEA:23776]
Step 2 of 5: aspartate-semialdehyde dehydrogenase (EC 1.2.1.11). Genes: asd (Rru_A1196, Q2RV48)
  L-aspartate 4-semialdehyde + phosphate + NADP(+) = 4-phospho-L-aspartate + NADPH + H(+) [RHEA:24284]

Not placed at a step:
Other members. Genes: Rru_A2410 (Q2RRN5)
